Ethanolamine degradation in Dietzia natronolimnaea

Class: Amine and polyamine degradation. Proteins placed by automatic annotation (unreviewed entries).

Member: ethanolamine ammonia-lyase (EC 4.3.1.7). Genes: eutC (CEY15_11260, A0A2A2WNW7), eutB (CEY15_11265, A0A2A2WNX4)
  ethanolamine = acetaldehyde + NH4(+) [RHEA:15313]
